Pentose phosphate pathway in Schaalia hyovaginalis BSM 389 WT 23D
Subsystem of AGORA2 Schaalia hyovaginalis BSM 389 WT 23D, a genome-scale metabolic model of Schaalia hyovaginalis BSM 389 WT 23D, version 2.01. It holds 17 reactions and 19 genes.

- D-Arabinose <=> D-ribulose in the cytosol. arabinose isomerase (EC 5.3.1.3), no gene assigned.
- ATP + D-ribulose => ADP + H+ + D-ribulose 5-phosphate(2-) in the cytosol. D-Ribulokinase (EC 2.7.1.47), no gene assigned.
- D-ribulose 5-phosphate(2-) <=> D-xylulose 5-phosphate(2-) in the cytosol. Ribulose 5-Phosphate 3-Epimerase (EC 5.1.3.1), encoded by Schaalia_hyovaginalis_BSM_389_WT_23D.RAST.CDS.1514.
- alpha-D-Ribose 5-phosphate + D-xylulose 5-phosphate(2-) <=> Glyceraldehyde 3-phosphate + Sedoheptulose 7-phosphate in the cytosol. Transketolase (EC 2.2.1.1), encoded by Schaalia_hyovaginalis_BSM_389_WT_23D.RAST.CDS.1477 or Schaalia_hyovaginalis_BSM_389_WT_23D.RAST.CDS.1530 or Schaalia_hyovaginalis_BSM_389_WT_23D.RAST.CDS.1531.
- 2-deoxy-D-ribose 5-phosphate(2-) <=> Acetaldehyde + Glyceraldehyde 3-phosphate in the cytosol. 2-Deoxy-D-ribose-5-phosphate acetaldehyde-lyase (EC 4.1.2.4), encoded by Schaalia_hyovaginalis_BSM_389_WT_23D.RAST.CDS.930.
- Glyceraldehyde 3-phosphate + Sedoheptulose 7-phosphate <=> D-Erythrose 4-phosphate + D-Fructose 6-phosphate in the cytosol. Transaldolase (EC 2.2.1.2), encoded by Schaalia_hyovaginalis_BSM_389_WT_23D.RAST.CDS.917.
- Sedoheptulose 1,7-bisphosphate <=> Dihydroxyacetone phosphate + D-Erythrose 4-phosphate in the cytosol. Sedoheptulose 1,7-bisphosphate D-glyceraldehyde-3-phosphate-lyase (EC 4.1.2.13), encoded by Schaalia_hyovaginalis_BSM_389_WT_23D.RAST.CDS.727.
- D-Erythrose 4-phosphate + D-xylulose 5-phosphate(2-) <=> D-Fructose 6-phosphate + Glyceraldehyde 3-phosphate in the cytosol. Transketolase (EC 2.2.1.1), encoded by Schaalia_hyovaginalis_BSM_389_WT_23D.RAST.CDS.1477 or Schaalia_hyovaginalis_BSM_389_WT_23D.RAST.CDS.1530 or Schaalia_hyovaginalis_BSM_389_WT_23D.RAST.CDS.1531.
- alpha-D-Ribose 5-phosphate <=> D-ribulose 5-phosphate(2-) in the cytosol. Ribose-5-Phosphate Isomerase (EC 5.3.1.6), encoded by Schaalia_hyovaginalis_BSM_389_WT_23D.RAST.CDS.467 or Schaalia_hyovaginalis_BSM_389_WT_23D.RAST.CDS.1820 or Schaalia_hyovaginalis_BSM_389_WT_23D.RAST.CDS.966.
- ATP + 2-deoxy-D-ribose => 2-deoxy-D-ribose 5-phosphate(2-) + ADP + H+ in the cytosol. Deoxyribokinase (EC 2.7.1.15), encoded by Schaalia_hyovaginalis_BSM_389_WT_23D.RAST.CDS.462 or Schaalia_hyovaginalis_BSM_389_WT_23D.RAST.CDS.650.
- Gluconolactone + H2O <=> D-gluconate + H+ in the cytosol. D-Glucono-1,5-lactone lactonohydrolase (EC 3.1.1.17), encoded by Schaalia_hyovaginalis_BSM_389_WT_23D.RAST.CDS.1689.
- 6-Phospho-D-gluconate + NADP+ => CO2 + NADPH + D-ribulose 5-phosphate(2-) in the cytosol. Phosphogluconate Dehydrogenase (EC 1.1.1.351, 1.1.1.44), encoded by Schaalia_hyovaginalis_BSM_389_WT_23D.RAST.CDS.9.
- 6-Phospho-D-gluconate + NAD+ => CO2 + NADH + D-ribulose 5-phosphate(2-) in the cytosol. phosphogluconate dehydrogenase, NAD-dependent, encoded by Schaalia_hyovaginalis_BSM_389_WT_23D.RAST.CDS.9.
- ATP + D-ribose => ADP + H+ + alpha-D-Ribose 5-phosphate in the cytosol. Ribokinase (EC 2.7.1.15), encoded by Schaalia_hyovaginalis_BSM_389_WT_23D.RAST.CDS.650 or Schaalia_hyovaginalis_BSM_389_WT_23D.RAST.CDS.462.
- ATP + alpha-D-Ribose 5-phosphate <=> AMP + H+ + 5-Phospho-alpha-D-ribose 1-diphosphate in the cytosol. Phosphoribosylpyrophosphate Synthetase (EC 2.7.6.1), encoded by Schaalia_hyovaginalis_BSM_389_WT_23D.RAST.CDS.1663.
- ATP + L-Ribulose => ADP + H+ + L-Ribulose 5-phosphate in the cytosol. L-ribulokinase (L-ribulose) (EC 2.7.1.16), encoded by Schaalia_hyovaginalis_BSM_389_WT_23D.RAST.CDS.963 or Schaalia_hyovaginalis_BSM_389_WT_23D.RAST.CDS.961 or Schaalia_hyovaginalis_BSM_389_WT_23D.RAST.CDS.526.
- ATP + D-xylulose => ADP + H+ + D-xylulose 5-phosphate(2-) in the cytosol. Xylulokinase (EC 2.7.1.17), encoded by Schaalia_hyovaginalis_BSM_389_WT_23D.RAST.CDS.472.

Genes: Schaalia_hyovaginalis_BSM_389_WT_23D.RAST.CDS.462, Schaalia_hyovaginalis_BSM_389_WT_23D.RAST.CDS.650, Schaalia_hyovaginalis_BSM_389_WT_23D.RAST.CDS.930, Schaalia_hyovaginalis_BSM_389_WT_23D.RAST.CDS.727, Schaalia_hyovaginalis_BSM_389_WT_23D.RAST.CDS.1689, Schaalia_hyovaginalis_BSM_389_WT_23D.RAST.CDS.9, Schaalia_hyovaginalis_BSM_389_WT_23D.RAST.CDS.1663, Schaalia_hyovaginalis_BSM_389_WT_23D.RAST.CDS.963, Schaalia_hyovaginalis_BSM_389_WT_23D.RAST.CDS.961, Schaalia_hyovaginalis_BSM_389_WT_23D.RAST.CDS.526, Schaalia_hyovaginalis_BSM_389_WT_23D.RAST.CDS.1514, Schaalia_hyovaginalis_BSM_389_WT_23D.RAST.CDS.467, Schaalia_hyovaginalis_BSM_389_WT_23D.RAST.CDS.1820, Schaalia_hyovaginalis_BSM_389_WT_23D.RAST.CDS.966, Schaalia_hyovaginalis_BSM_389_WT_23D.RAST.CDS.917, Schaalia_hyovaginalis_BSM_389_WT_23D.RAST.CDS.1477, Schaalia_hyovaginalis_BSM_389_WT_23D.RAST.CDS.1530, Schaalia_hyovaginalis_BSM_389_WT_23D.RAST.CDS.1531, Schaalia_hyovaginalis_BSM_389_WT_23D.RAST.CDS.472